Glycolysis in Heyndrickxia sporothermodurans

Class: Carbohydrate degradation. Proteins placed by automatic annotation (unreviewed entries).

Sub-pathway: D-glyceraldehyde 3-phosphate and glycerone phosphate from D-glucose
Step 2 of 4: glucose-6-phosphate isomerase (EC 5.3.1.9). Genes: pgi (B4102_1835, A0A150KMH9)
  alpha-D-glucose 6-phosphate = beta-D-fructose 6-phosphate [RHEA:11816]
Step 3 of 4: 6-phosphofructokinase (EC 2.7.1.11). Genes: pfkA (B4102_1578, A0A150LEK6)
  beta-D-fructose 6-phosphate + ATP = beta-D-fructose 1,6-bisphosphate + ADP + H(+) [RHEA:16109]

Sub-pathway: D-glyceraldehyde 3-phosphate from glycerone phosphate
Step 1 of 1: triose-phosphate isomerase (EC 5.3.1.1). Genes: tpiA (B4102_2890, A0A150L753)
  D-glyceraldehyde 3-phosphate = dihydroxyacetone phosphate [RHEA:18585]

Sub-pathway: pyruvate from D-glyceraldehyde 3-phosphate
Step 2 of 5: phosphoglycerate kinase (EC 2.7.2.3). Genes: pgk (B4102_2889, A0A150L7T9)
  (2R)-3-phosphoglycerate + ATP = (2R)-3-phospho-glyceroyl phosphate + ADP [RHEA:14801]
Step 3 of 5: phosphoglycerate mutase (2,3-diphosphoglycerate-dependent) (EC 5.4.2.11); phosphoglycerate mutase (2,3-diphosphoglycerate-independent) (EC 5.4.2.12). Genes: gpmI (B4102_2891, A0A150L703)
  (2R)-2-phosphoglycerate = (2R)-3-phosphoglycerate [RHEA:15901]
Step 4 of 5: phosphopyruvate hydratase (EC 4.2.1.11). Genes: eno (B4102_2892, A0A150L8S1)
  (2R)-2-phosphoglycerate = phosphoenolpyruvate + H2O [RHEA:10164]
Step 5 of 5: pyruvate kinase (EC 2.7.1.40). Genes: B4102_1579 (A0A150LEU2)
  pyruvate + ATP = phosphoenolpyruvate + ADP + H(+) [RHEA:18157]
